One subsystem of EMBL GEMs Acidithiobacillus thiooxidans ATCC 19377, a genome-scale metabolic model of Acidithiobacillus thiooxidans ATCC 19377: 14 reactions and 12 genes.
The model file names no subsystems; reactions are grouped by the subsystem or pathway that their identifiers have in BiGG, VMH, KEGG or MetaCyc, so a group may be only a fragment of its pathway.

1. Adenosylhomocysteinase, EC 3.3.1.1
   S-Adenosyl-L-homocysteine + H2O ⇌ Adenosine + L-Homocysteine  (cytosol)

2. Methionine synthase, EC 2.1.1.13
   5-Methyltetrahydrofolate + L-Homocysteine → H+ + L-Methionine + 5,6,7,8-Tetrahydrofolate  (cytosol)
   Genes: WP_010641368.1

3. Methionine adenosyltransferase, EC 2.5.1.6
   ATP + H2O + L-Methionine → S-Adenosyl-L-methionine + Phosphate + Diphosphate  (cytosol)
   Genes: WP_010640427.1

4. Methionine g lyase, EC 4.4.1.11
   H2O + L-Methionine → 2-Oxobutanoate + Ammonium + Methanethiol  (cytosol)
   Genes: WP_010642078.1

5. Methionine oxidation (spontaneous)
   Hydrogen peroxide + L-Methionine → H2O + L-Methionine Sulfoxide  (cytosol)
   Genes: none (spontaneous)

6. L-methionine-S-oxide reductase, EC 1.8.4.14
   L-Methionine Sulfoxide + Reduced thioredoxin → H2O + L-Methionine + Oxidized thioredoxin  (cytosol)
   Genes: WP_029316141.1 or (WP_010637357.1 and WP_029316141.1) or (trxA and WP_029316141.1) or (trxA and WP_029316141.1)

7. Methionine oxidation 2 (spontaneous)
   Hydrogen peroxide + L-Methionine → H2O + L-methionine-R-sulfoxide  (cytosol)
   Genes: none (spontaneous)

8. L-methionine-R-sulfoxide reductase, EC 1.8.4.14
   L-methionine-R-sulfoxide + Reduced thioredoxin → H2O + L-Methionine + Oxidized thioredoxin  (cytosol)
   Genes: WP_029316141.1 or (WP_010637357.1 and msrB) or (trxA and msrB) or (trxA and msrB)

9. METS, EC 2.1.1.13
   5-Methyltetrahydrofolate + L-Homocysteine → L-Methionine + 5,6,7,8-Tetrahydrofolate  (cytosol)
   Genes: WP_010641368.1

10. S-adenosylhomocysteine nucleosidase, EC 3.2.2.9
   S-Adenosyl-L-homocysteine + H2O → Adenine + S-Ribosyl-L-homocysteine  (cytosol)
   Genes: WP_010636870.1

11. Cystathionine b-lyase, EC 4.4.1.8
   L-Cystathionine + H2O → L-Homocysteine + Ammonium + Pyruvate  (cytosol)
   Genes: WP_010641279.1

12. 1 2 dihydroxy 3 keto 5 methylthiopentene dioxygenase  2 keto 4 methylthiobutyrate
   O2 + 1 2 dihydroxy 3 keto 5 methylthiopentene → Formate + 2-keto-4-methylthiobutyrate  (cytosol)
   Genes: WP_010641562.1

13. Homoserine O trans acetylase, EC 2.3.1.31
   Acetyl-CoA + L-Homoserine ⇌ Coenzyme A + O Acetyl L homoserine  (cytosol)
   Genes: metW and WP_010641375.1

14. O acetylhomoserine  thiol  lyase, EC 2.5.1.49
   Hydrogen sulfide + O Acetyl L homoserine → Acetate + H+ + L-Homocysteine  (cytosol)

Subsystem: Methionine Metabolism